RNA processing > RNA modification > pseudouridylation > dual-specificity tRNA/rRNA pseudouridine synthase (RluA)
Chlamydomonas reinhardtii, MapMan bin assignment (PLAZA 5.0)

Identifier: 16.5.3.4
Parent bin: RNA processing > RNA modification > pseudouridylation

Genes assigned to this bin (2):
- CHLRE_17g702400v5 (uncharacterized protein)
- CHLRE_02g078750v5 (uncharacterized protein)
